# Protein homeostasis > ubiquitin-proteasome system > ubiquitin-fold protein conjugation > ubiquitin conjugation (ubiquitylation) > ubiquitin-ligase E3 activities > HECT-type E3 ligase activities

Organism: Oryza sativa Kitaake
Source: MapMan bin assignment (PLAZA 5.0)

Protein homeostasis > ubiquitin-proteasome system > ubiquitin-fold protein conjugation > ubiquitin conjugation (ubiquitylation) > ubiquitin-ligase E3 activities > HECT-type E3 ligase activities > monomeric E3 ubiquitin ligase (HECT) (8):
- OsKitaake02g001500
- OsKitaake03g293300
- OsKitaake05g017200
- OsKitaake05g044900
- OsKitaake05g190000
- OsKitaake09g020900
- OsKitaake09g144200
- OsKitaake12g111100

Identifier: 19.2.2.1.4.1
Parent bin: Protein homeostasis > ubiquitin-proteasome system > ubiquitin-fold protein conjugation > ubiquitin conjugation (ubiquitylation) > ubiquitin-ligase E3 activities
Child terms with annotated genes: Protein homeostasis > ubiquitin-proteasome system > ubiquitin-fold protein conjugation > ubiquitin conjugation (ubiquitylation) > ubiquitin-ligase E3 activities > HECT-type E3 ligase activities > monomeric E3 ubiquitin ligase (HECT) (8)
